Organism: Natrarchaeobius halalkaliphilus. Proteins placed by automatic annotation (unreviewed entries).

Sub-pathway: D-glyceraldehyde 3-phosphate and glycerone phosphate from D-glucose
Step 2 of 4: glucose-6-phosphate isomerase (EC 5.3.1.9). Genes: pgi (EA462_06935, A0A3N6LQ41)
  alpha-D-glucose 6-phosphate = beta-D-fructose 6-phosphate [RHEA:11816]

Sub-pathway: D-glyceraldehyde 3-phosphate from glycerone phosphate
Step 1 of 1: triose-phosphate isomerase (EC 5.3.1.1). Genes: tpiA (EA462_08300, A0A3N6LM17)
  D-glyceraldehyde 3-phosphate = dihydroxyacetone phosphate [RHEA:18585]

Sub-pathway: pyruvate from D-glyceraldehyde 3-phosphate
Step 1 of 5: glyceraldehyde-3-phosphate dehydrogenase (phosphorylating) (EC 1.2.1.12); glyceraldehyde-3-phosphate dehydrogenase (NAD(P)(+)) (phosphorylating) (EC 1.2.1.59). Genes: gap (EA462_01545, A0A3N6N442)
  D-glyceraldehyde 3-phosphate + phosphate + NAD(+) = (2R)-3-phospho-glyceroyl phosphate + NADH + H(+) [RHEA:10300]
  D-glyceraldehyde 3-phosphate + phosphate + NADP(+) = (2R)-3-phospho-glyceroyl phosphate + NADPH + H(+) [RHEA:10296]
Step 2 of 5: phosphoglycerate kinase (EC 2.7.2.3). Genes: pgk (EA462_01535, A0A3N6M9H5)
  (2R)-3-phosphoglycerate + ATP = (2R)-3-phospho-glyceroyl phosphate + ADP [RHEA:14801]
Step 3 of 5: phosphoglycerate mutase (2,3-diphosphoglycerate-dependent) (EC 5.4.2.11); phosphoglycerate mutase (2,3-diphosphoglycerate-independent) (EC 5.4.2.12). Genes: gpmI (EA462_05290, A0A3N6LPI7)
  (2R)-2-phosphoglycerate = (2R)-3-phosphoglycerate [RHEA:15901]
Step 4 of 5: phosphopyruvate hydratase (EC 4.2.1.11). Genes: eno (EA462_04175, A0A3N6LUE9)
  (2R)-2-phosphoglycerate = phosphoenolpyruvate + H2O [RHEA:10164]
Step 5 of 5: pyruvate kinase (EC 2.7.1.40). Genes: pyk (EA462_05865, A0A3N6LPQ2)
  pyruvate + ATP = phosphoenolpyruvate + ADP + H(+) [RHEA:18157]

Pathway: glycolysis (carbohydrate degradation) in Natrarchaeobius halalkaliphilus.
